Organism: Fragaria vesca
Source: MapMan bin assignment (PLAZA 5.0)

Geranyl synthase complex (2):
FvH4_2g15810, FvH4_1g14070

Farnesyl synthase (3):
FvH4_6g06340, FvH4_3g42290, FvH4_3g00240

Synthase (4):
FvH4_1g14070 FvH4_2g15810 FvH4_4g14810 FvH4_2g22980

MapMan bin: Secondary metabolism > terpenoids > isoprenyl diphosphate biosynthesis
Identifier: 9.1.3
Parent bin: Secondary metabolism > terpenoids
Child terms with annotated genes: Secondary metabolism > terpenoids > isoprenyl diphosphate biosynthesis > geranyl diphosphate synthase complex (2); Secondary metabolism > terpenoids > isoprenyl diphosphate biosynthesis > farnesyl diphosphate synthase (3); Secondary metabolism > terpenoids > isoprenyl diphosphate biosynthesis > isoprenyl diphosphate synthase (IDS) (4)
